Thiamine metabolism - Gambusia affinis (western mosquitofish)
KEGG pathway gaf00730
Organism: Gambusia affinis (western mosquitofish) (Eukaryotes > Animals > Fishes > other Teleostei)
Projected from a reference pathway through KEGG orthologs, so not all of it need apply to this organism.
Class: Metabolism > Metabolism of cofactors and vitamins

[Reactions]
  Thiamin monophosphate => Thiamine. Thiamin monophosphate + H2O <=> Thiamine + Orthophosphate (R02135, EC 3.1.3.1, 3.1.3.2). Catalysed by alkaline phosphatase: alp3 (122832647), alpi.2 (122838388), alpi.1 (122838596), alpl (122834074); low molecular weight phosphotyrosine protein phosphatase: acp1 (122825280).
  Thiamine => Thiamin diphosphate. ATP + Thiamine <=> AMP + Thiamin diphosphate (R00619, EC 2.7.6.2). Catalysed by thiamine pyrophosphokinase: tpk1 (122824536).
  Thiamin diphosphate => Thiamin monophosphate. Thiamin diphosphate + H2O <=> Thiamin monophosphate + Orthophosphate (R00615, EC 3.6.1.15). Catalysed by nucleoside-triphosphatase: ntpcr (122842398).
  Thiamin triphosphate => Thiamin diphosphate. Thiamin triphosphate + H2O <=> Thiamin diphosphate + Orthophosphate (R00618, EC 3.6.1.28). Catalysed by thiamine-triphosphatase: thtpa (122824038).
  Thiamin diphosphate => Thiamin triphosphate. Thiamin diphosphate + ADP <=> Thiamin triphosphate + AMP (R11319, EC 2.7.4.3). Catalysed by adenylate kinase: ak7b (122845972), 122824878, ak1 (122819659), ak4 (122838346), ak8 (122828005), ak2 (122843158), ak5 (122840886).
  [Enzyme]-cysteine + L-Cysteine => [Enzyme]-S-sulfanylcysteine. [Enzyme]-cysteine + L-Cysteine <=> [Enzyme]-S-sulfanylcysteine + L-Alanine (R07460, EC 2.8.1.7). Catalysed by cysteine desulfurase: nfs1 (122833652).

[Compounds on the reference map, across all species]
NAD+; Pyridoxal phosphate; Pyruvate; Glycine; Thiamin diphosphate; L-Tyrosine; L-Cysteine; D-Glyceraldehyde 3-phosphate; Thiamine; Thiamin monophosphate; 4-Amino-5-hydroxymethyl-2-methylpyrimidine; Thiamine acetic acid; Thiamin triphosphate; Aminoimidazole ribotide; 5-(2-Hydroxyethyl)-4-methylthiazole; 4-Methyl-5-(2-phosphooxyethyl)thiazole; 4-Amino-2-methyl-5-(phosphooxymethyl)pyrimidine; 4-Amino-5-hydroxymethyl-2-methylpyrimidine diphosphate; Thiamine aldehyde; 1-Deoxy-D-xylulose 5-phosphate; Iminoglycine; Sulfur-carrier protein; [Enzyme]-cysteine; [Enzyme]-S-sulfanylcysteine; Adenylyl-[sulfur-carrier protein]; Thiocarboxy-[sulfur-carrier protein]; N-Formyl-4-amino-5-aminomethyl-2-methylpyrimidine; 2-[(2R,5Z)-2-Carboxy-4-methylthiazol-5(2H)-ylidene]ethyl phosphate; 2-(2-Carboxy-4-methylthiazol-5-yl)ethyl phosphate; 4-Amino-5-aminomethyl-2-methylpyrimidine; ADP-5-ethyl-4-methylthiazole-2-carboxylate

[Related pathways]
  Glycolysis / Gluconeogenesis; Purine metabolism; Glycine, serine and threonine metabolism; Cysteine and methionine metabolism; Phenylalanine, tyrosine and tryptophan biosynthesis; Vitamin B6 metabolism
